L-valine biosynthesis in Parapusillimonas granuli

Class: Amino-acid biosynthesis. Proteins placed by automatic annotation (unreviewed entries).

Sub-pathway: L-valine from pyruvate
Step 1 of 4: acetolactate synthase (EC 2.2.1.6). Genes: H0A72_07910 (A0A853FXA4), ilvN (H0A72_07905, A0A853G017), ilvB (H0A72_02425, A0A853G143)
  2 pyruvate + H(+) = (2S)-2-acetolactate + CO2 [RHEA:25249]
Step 2 of 4: ketol-acid reductoisomerase (NADP(+)) (EC 1.1.1.86); ketol-acid reductoisomerase [NAD(P)(+)] (EC 1.1.1.383). Genes: ilvC (H0A72_07900, A0A853G3C0)
  (2R)-2,3-dihydroxy-3-methylbutanoate + NADP(+) = (2S)-2-acetolactate + NADPH + H(+) [RHEA:22068]
  (2R,3R)-2,3-dihydroxy-3-methylpentanoate + NADP(+) = (S)-2-ethyl-2-hydroxy-3-oxobutanoate + NADPH + H(+) [RHEA:13493]
Step 3 of 4: dihydroxy-acid dehydratase (EC 4.2.1.9). Genes: ilvD (H0A72_06605, A0A853FY15)
  (2R)-2,3-dihydroxy-3-methylbutanoate = 3-methyl-2-oxobutanoate + H2O [RHEA:24809]
  (2R,3R)-2,3-dihydroxy-3-methylpentanoate = (S)-3-methyl-2-oxopentanoate + H2O [RHEA:27694]
Step 3 of 4: dihydroxy-acid dehydratase (EC 4.2.1.9). Genes: ilvD (H0A72_06640, A0A853G3A6)
  (2R,3R)-2,3-dihydroxy-3-methylpentanoate = (S)-3-methyl-2-oxopentanoate + H2O [RHEA:27694]
  (2R)-2,3-dihydroxy-3-methylbutanoate = 3-methyl-2-oxobutanoate + H2O [RHEA:24809]
Step 4 of 4: branched-chain-amino-acid transaminase (EC 2.6.1.42). Genes: ilvE (H0A72_08720, A0A853FX30)
  L-isoleucine + 2-oxoglutarate = (S)-3-methyl-2-oxopentanoate + L-glutamate [RHEA:24801]
  L-valine + 2-oxoglutarate = 3-methyl-2-oxobutanoate + L-glutamate [RHEA:24813]
  L-leucine + 2-oxoglutarate = 4-methyl-2-oxopentanoate + L-glutamate [RHEA:18321]
